Organism: Limnohabitans curvus. Proteins placed by automatic annotation (unreviewed entries).

Sub-pathway: CDP-diacylglycerol from sn-glycerol 3-phosphate
Step 3 of 3: phosphatidate cytidylyltransferase (EC 2.7.7.41). Genes: B9Z44_13100 (A0A315G3X8)
  a 1,2-diacyl-sn-glycero-3-phosphate + CTP + H(+) = a CDP-1,2-diacyl-sn-glycerol + diphosphate [RHEA:16229]

Pathway: CDP-diacylglycerol biosynthesis (phospholipid metabolism) in Limnohabitans curvus.
